detoxification of reactive carbonyls in chloroplasts

Organism: Sorghum bicolor
Source: SorghumBicolorCyc table of 20230103 (computationally predicted pathway/genome database)

Reaction steps:
1. acrolein + NADPH + H+ <=> allyl alcohol + NADP+ (EC 1.1.1.54; ALLYL-ALCOHOL-DEHYDROGENASE-RXN)
   enzyme: acrolein aldehyde reductase, encoded by Sobic.009G161000
2. acrolein + NADPH + H+ => 1-propanal + NADP+ (EC 1.3.1; RXN-12281)
   enzyme: acrolein reductase, encoded by Sobic.003G298200, Sobic.007G116700
3. H+ + methylglyoxal + NADPH => hydroxyacetone + NADP+ (EC 1.1.1.21; RXN0-4281)
   enzyme: methylglyoxal reductase, encoded by Sobic.009G161000, Sobic.009G037100, Sobic.004G328601, Sobic.001G231600, Sobic.001G231400, Sobic.001G231700, Sobic.001G338000, Sobic.002G046700, Sobic.002G171600
4. (Z)-3-hexanal + NADPH + H+ => (Z)-hex-3-en-ol + NADP+ (EC 1.1.1; RXN-12300)
   enzyme: cis-3-hexenal reducatase, encoded by Sobic.009G037100, Sobic.004G328601, Sobic.001G231600, Sobic.001G231400, Sobic.001G231700, Sobic.001G338000, Sobic.002G046700, Sobic.002G171600
5. (E)-2-hexenal + NADPH + H+ => (E)-2-hexenol + NADP+ (EC 1.1.1.2; RXN-12299)
   enzyme: trans-2-hexenal reductase, encoded by Sobic.009G161000, Sobic.009G037100, Sobic.004G328601, Sobic.001G231600, Sobic.001G231400, Sobic.001G231700, Sobic.001G338000, Sobic.002G046700, Sobic.002G171600
   enzyme: alcohol dehydrogenase (NADP(+)), encoded by Sobic.006G221850
6. (E)-2-pentenal + NADPH + H+ => (E)-2-pentenol + NADP+ (EC 1.1.1; RXN-12297)
   enzyme: trans-2-pentenal reductase, encoded by Sobic.009G161000, Sobic.009G037100, Sobic.004G328601, Sobic.001G231600, Sobic.001G231400, Sobic.001G231700, Sobic.001G338000, Sobic.002G046700, Sobic.002G171600
   enzyme: enzyme, encoded by Sobic.006G221850
7. trans-4-hexen-3-one + NADPH + H+ => hexan-3-one + NADP+ (EC 1.3.1; RXN-12296)
   enzyme: trans-4-hexen-3-one reductase, encoded by Sobic.003G298200, Sobic.007G116700
8. pent-1-en-3-one + NADPH + H+ => 1-pentan-3-one + NADP+ (EC 1.3.1; RXN-12295)
   enzyme: 1-penten-3-one reductase, encoded by Sobic.003G298200, Sobic.007G116700
9. but-1-en-3-one + NADPH + H+ => butan-2-one + NADP+ (EC 1.3.1; RXN-12293)
   enzyme: but-1-en-3-one reductase, encoded by Sobic.003G298200, Sobic.007G116700
10. (Z)-but-2-enal + NADPH + H+ => 1-butanal + NADP+ (EC 1.3.1; RXN-12292)
   enzyme: crotonaldehyde redutase, encoded by Sobic.003G298200, Sobic.007G116700

Genes (12): Sobic.009G161000, Sobic.003G298200, Sobic.007G116700, Sobic.009G037100, Sobic.004G328601, Sobic.001G231600, Sobic.001G231400, Sobic.001G231700, Sobic.001G338000, Sobic.002G046700, Sobic.002G171600, Sobic.006G221850

Identifier: PWY-6786
Synonyms: detoxification of small reactive electrophile species in chloroplasts
Pathway class: Metabolic Clusters; Detoxification
Linked pathways: (Z)-3-hexanal -> lipid peroxidation; (E)-2-pentenal -> lipid peroxidation; pent-1-en-3-one -> lipid peroxidation; (E)-2-hexenal -> lipd peroxidation; trans-4-hexen-3-one -> lipid peroxidation; but-1-en-3-one -> lipid peroxidation; (Z)-but-2-enal -> lipid peroxidation; acrolein -> lipid peroxidation
Evidence in the reference record: author statement, experimental
References: PMID 21169366, 19616008

Summary (from the reference record of this pathway):
General Background Oxidative stress in plants often occurs in response to biotic and abiotic stresses. The reactive oxygen species that form under oxidative stress can damage numerous biomolecules, including proteins and lipids. The chloroplast, an organelle often subject to oxidative stress, contains a high proportion of linolenic and linoleic acids in its membrane. When these prevalent fatty acids undergo lipid peroxidation, a variety of short-chain carbonyls may be formed. A subset of these, α,β-unsaturated carbonyls, such as acrolein are known to cause damage to cells and tissues. In chloroplasts, this damage can threaten to disrupt to vital process of photosynthesis [PMID 18538576, 19578873, 12694595]. Therefore, several mechnisms for detoxifying these reactive carbonyl compounds are present in chloroplasts [PMID 21169366]. Glutathione-S-transferase (GST)-based modification of toxic compounds is one robust system that is supported by high levels of glutathione in the chloroplast. But, there is evidence that compounds such as acrolein reduce the rate of photosynthesis when glutathione needed for detoxification in not available to allow the function of several Calvin cycle enzymes [PMID 19578873]. The NADPH-dependent set of reactions depicted in this metabolic cluster provide another means for reducing the toxicity of reactive eletrophilic carbonyl compounds in the chloroplast [PMID 21169366, 19616008]. Similar pathways for detoxification are likely to exist in the mitochondria and cytosol, but, they will be carried out by a set of related enzymes present in those compartments [PMID 21169366]. About This Pathway Two different type of enzymatic activities that can be used to minimize the threat posed by reactive carbonyl compounds are shown in this metabolic cluster. AOR acts to reduce the the unsaturated bond on α,β-unsaturated carbonyls, leading to the production of saturated ketones and aldehydes. Although the action of this enzyme is important, it cannot detoxify the whole assortment of reactive carbonyl compounds on its own. First, it does not show strong activity against α,β-unsaturated carbonyls that have more than 5 carbons. Second, the saturated aldehydes produced by AOR can also be dangerous to the plant. Therefore, additional enzymes with over-lapping substrate specificities, namely, a chloroplastic aldo-keto reductase and chloroplastic aldehyde reductase contribute to the protection of this organelle by reducing the carbonyl groups on toxic compounds to yield the corresponding alcohols [PMID 21169366, 19616008].
